Organism: Manihot esculenta
Source: MapMan bin assignment (MapMan store resource 540)

Genes assigned to this bin (6):
manes.s031700, LOC110602649, LOC110626993, LOC110615679, LOC110605712, LOC110613906

MapMan bin: RNA biosynthesis > transcriptional regulation > transcription factor (BBR/BPC)
Identifier: 15.5.32
Parent bin: RNA biosynthesis > transcriptional regulation
